Organism: Arabidopsis thaliana
Source: MapMan bin assignment (MapMan store resource 532)

Cation antiporter (6):
- CAX1 (cation exchanger 1)
- CAX2 (cation exchanger 2)
- CAX3 (cation exchanger 3)
- CAX4 (cation exchanger 4)
- CAX5 (cation exchanger 5)
- CAX6 (vacuolar cation/proton exchanger)

Cation:calcium cation exchanger (5):
CCX4, CAX7, CAX11, AT5G17850, CAX9

Magnesium cation:proton antiporter (1):
MHX

Cation exchanger (5):
AT1G53210, AT1G29020, AT2G34030, AT2G34020, AT1G29025

MapMan bin: Solute transport > carrier-mediated transport > CDF superfamily > CaCA family
Identifier: 24.2.9.1
Parent bin: Solute transport > carrier-mediated transport > CDF superfamily
Child terms with annotated genes: Solute transport > carrier-mediated transport > CDF superfamily > CaCA family > cation antiporter (CAX) (6); Solute transport > carrier-mediated transport > CDF superfamily > CaCA family > cation:calcium cation exchanger (CCX) (5); Solute transport > carrier-mediated transport > CDF superfamily > CaCA family > magnesium cation:proton antiporter (MHX) (1); Solute transport > carrier-mediated transport > CDF superfamily > CaCA family > cation exchanger (NCL/EF-CAX) (5)
